Pathway: Spliceosome - Bathycoccus prasinos
KEGG pathway bpg03040
Organism: Bathycoccus prasinos (Eukaryotes > Plants > Green algae > Mamiellophyceae)
The steps and any description are KEGG's general ones. This genome's genes are matched to them by orthology.
Class: Genetic Information Processing > Transcription

After transcription, eukaryotic mRNA precursors contain protein-coding exons and noncoding introns. In the following splicing, introns are excised and exons are joined by a macromolecular complex, the spliceosome. The standard spliceosome is made up of five small nuclear ribonucleoproteins (snRNPs), U1, U2, U4, U5, and U6 snRNPs, and several spliceosome-associated proteins (SAPs). Spliceosomes are not a simple stable complex, but a dynamic family of particles that assemble on the mRNA precursor and help fold it into a conformation that allows transesterification to proceed. Various spliceosome forms (e.g. A-, B- and C-complexes) have been identified.

Genes:
* Bathy16g00170: hypothetical protein [K13095]
* Bathy18g01380: hypothetical protein [K13095]
* Bathy16g00830: hypothetical protein [K12836]
* Bathy13g00750: hypothetical protein [K12837]
* Bathy14g00510: hypothetical protein [K12837]
* Bathy10g03700: hypothetical protein [K12811; EC 5.6.2.7]
* Bathy12g02360: ATP-dependent RNA helicase DDX39 [K12812; EC 5.6.2.7]
* Bathy11g02000: hypothetical protein [K12858; EC 5.6.2.7]
* Bathy17g00110: hypothetical protein [K12852]
* Bathy04g05100: DEAH (Asp-Glu-Ala-His) box polypeptide 16 [K12813; EC 5.6.2.6]
* Bathy09g01820: hypothetical protein [K13101]
* Bathy01g05480: hypothetical protein [K28450]
* Bathy11g01500: hypothetical protein [K28527]
* Bathy01g06650: pre-mRNA-splicing factor ATP-dependent RNA helicase PRP16 [K12815; EC 5.6.2.6]
* Bathy11g01060: pre-mRNA-processing factor 17 [K12816]
* Bathy15g01220: hypothetical protein [K12817]
* Bathy12g03550: hypothetical protein [K12819]
* Bathy06g04330: ATP-dependent RNA helicase DHX8 [K12818; EC 5.6.2.6]
* Bathy13g01020: hypothetical protein [K12818; EC 5.6.2.6]
* Bathy08g01660: hypothetical protein [K12820; EC 5.6.2.6]
* Bathy18g00730: hypothetical protein [K11086]
* Bathy06g04400: hypothetical protein [K11087]
* Bathy14g03380: Small nuclear ribonucleoprotein Sm D2 [K11096]
* Bathy14g00600: Small nuclear ribonucleoprotein Sm D3 [K11088]
* Bathy12g02400: small nuclear ribonucleoprotein E [K11097]
* Bathy10g00710: hypothetical protein [K11098]
* Bathy02g05560: hypothetical protein [K11099]
* Bathy03g03490: U1 small nuclear ribonucleoprotein 70 kDa [K11093]
* Bathy01g02920: U1 small nuclear ribonucleoprotein
